Vesicle trafficking > post-Golgi trafficking > target membrane fusion > membrane fusion complexes > Qa-type SNARE components > SYP3-group component
Carpinus fangiana, MapMan bin assignment (PLAZA 5.0)

Identifier: 22.3.5.1.1.3
Parent bin: Vesicle trafficking > post-Golgi trafficking > target membrane fusion > membrane fusion complexes > Qa-type SNARE components

Genes assigned to this bin (1):
- Cfa024165
